Organism: Cardamine hirsuta
Source: MapMan bin assignment (PLAZA 5.0)

Genes assigned to this bin (1):
- CARHR198850

MapMan bin: RNA processing > RNA modification > pseudouridylation > tRNA pseudouridine synthase (TruB)
Identifier: 16.5.3.2
Parent bin: RNA processing > RNA modification > pseudouridylation
